Organism: Haloferax gibbonsii ATCC 33959. Proteins placed by automatic annotation (unreviewed entries).

Sub-pathway: L-homocysteine from S-adenosyl-L-homocysteine
Step 1 of 1: adenosylhomocysteinase (EC 3.13.2.1). Genes: ahcY (C454_06692, M0HJL2)
  S-adenosyl-L-homocysteine + H2O = L-homocysteine + adenosine [RHEA:21708]

Pathway: L-homocysteine biosynthesis (amino-acid biosynthesis) in Haloferax gibbonsii ATCC 33959.
